# Lysine biosynthesis - Lysobacter arenosi
KEGG pathway lare00300
Organism: Lysobacter arenosi (Prokaryotes > Bacteria > other Gammaproteobacteria > Lysobacter)
Genes are placed on KEGG's reference pathway by orthology. The organism may not use every step.
Only part of this genome's gene assignments is listed here.
Class: Metabolism > Amino acid metabolism

Lysine biosynthesis, succinyl-DAP pathway, aspartate => lysine (module M00016, complete in this genome):
(1) L-Aspartate => 4-Phospho-L-aspartate. ATP + L-Aspartate <=> ADP + 4-Phospho-L-aspartate (R00480, EC 2.7.2.4). Catalysed by bifunctional aspartokinase / homoserine dehydrogenase 1: thrA (HIV01_016885).
(2) 4-Phospho-L-aspartate => L-Aspartate 4-semialdehyde. L-Aspartate 4-semialdehyde + Orthophosphate + NADP+ <=> 4-Phospho-L-aspartate + NADPH + H+ (R02291, EC 1.2.1.11). Catalysed by aspartate-semialdehyde dehydrogenase: HIV01_003095.
(3) L-Aspartate 4-semialdehyde => (2S,4S)-4-Hydroxy-2,3,4,5-tetrahydrodipicolinate. L-Aspartate 4-semialdehyde + Pyruvate <=> (2S,4S)-4-Hydroxy-2,3,4,5-tetrahydrodipicolinate + H2O (R10147, EC 4.3.3.7). Catalysed by 4-hydroxy-tetrahydrodipicolinate synthase: HIV01_002880.
(4) (2S,4S)-4-Hydroxy-2,3,4,5-tetrahydrodipicolinate => 2,3,4,5-Tetrahydrodipicolinate. 2,3,4,5-Tetrahydrodipicolinate + NAD+ + H2O <=> (2S,4S)-4-Hydroxy-2,3,4,5-tetrahydrodipicolinate + NADH + H+ (R04198, EC 1.17.1.8). Catalysed by 4-hydroxy-tetrahydrodipicolinate reductase: HIV01_004365. Alternatively: 2,3,4,5-Tetrahydrodipicolinate + NADP+ + H2O <=> (2S,4S)-4-Hydroxy-2,3,4,5-tetrahydrodipicolinate + NADPH + H+ (R04199, EC 1.17.1.8). Catalysed by 4-hydroxy-tetrahydrodipicolinate reductase: HIV01_004365.
(5) 2,3,4,5-Tetrahydrodipicolinate => N-Succinyl-2-L-amino-6-oxoheptanedioate. Succinyl-CoA + 2,3,4,5-Tetrahydrodipicolinate + H2O <=> CoA + N-Succinyl-2-L-amino-6-oxoheptanedioate (R04365, EC 2.3.1.117). Catalysed by 2,3,4,5-tetrahydropyridine-2,6-dicarboxylate N-succinyltransferase: dapD (HIV01_007415).
(6) N-Succinyl-2-L-amino-6-oxoheptanedioate <=> N-Succinyl-LL-2,6-diaminoheptanedioate. N-Succinyl-LL-2,6-diaminoheptanedioate + 2-Oxoglutarate <=> N-Succinyl-2-L-amino-6-oxoheptanedioate + L-Glutamate (R04475, EC 2.6.1.17). Catalysed by acetylornithine/N-succinyldiaminopimelate aminotransferase: HIV01_016985.
(7) N-Succinyl-LL-2,6-diaminoheptanedioate => LL-2,6-Diaminoheptanedioate. N-Succinyl-LL-2,6-diaminoheptanedioate + H2O <=> Succinate + LL-2,6-Diaminoheptanedioate (R02734, EC 3.5.1.18). Catalysed by succinyl-diaminopimelate desuccinylase: dapE (HIV01_007405).
(8) LL-2,6-Diaminoheptanedioate <=> meso-2,6-Diaminoheptanedioate (R02735, EC 5.1.1.7). Catalysed by diaminopimelate epimerase: HIV01_011875.
(9) meso-2,6-Diaminoheptanedioate => L-Lysine. meso-2,6-Diaminoheptanedioate <=> L-Lysine + CO2 (R00451, EC 4.1.1.20). Catalysed by diaminopimelate decarboxylase: lysA (HIV01_002280).

Further reactions:
  meso-2,6-Diaminoheptanedioate => UDP-N-acetylmuramoyl-L-alanyl-gamma-D-glutamyl-meso-2,6-diaminopimelate. ATP + UDP-N-acetylmuramoyl-L-alanyl-D-glutamate + meso-2,6-Diaminoheptanedioate <=> ADP + Orthophosphate + UDP-N-acetylmuramoyl-L-alanyl-gamma-D-glutamyl-meso-2,6-diaminopimelate (R02788, EC 6.3.2.13). Catalysed by UDP-N-acetylmuramoyl-L-alanyl-D-glutamate--2,6-diaminopimelate ligase: HIV01_009905.
  UDP-N-acetylmuramoyl-L-alanyl-gamma-D-glutamyl-meso-2,6-diaminopimelate => UDP-N-acetylmuramoyl-L-alanyl-D-glutamyl-6-carboxy-L-lysyl-D-alanyl-D-alanine. ATP + UDP-N-acetylmuramoyl-L-alanyl-gamma-D-glutamyl-meso-2,6-diaminopimelate + D-Alanyl-D-alanine <=> ADP + Orthophosphate + UDP-N-acetylmuramoyl-L-alanyl-D-glutamyl-6-carboxy-L-lysyl-D-alanyl-D-alanine (R04617, EC 6.3.2.10). Catalysed by UDP-N-acetylmuramoyl-tripeptide--D-alanyl-D-alanine ligase: HIV01_009900.
  L-Homoserine <=> L-Aspartate 4-semialdehyde. L-Homoserine + NAD+ <=> L-Aspartate 4-semialdehyde + NADH + H+ (R01773, EC 1.1.1.3). Catalysed by homoserine dehydrogenase: HIV01_018005; bifunctional aspartokinase / homoserine dehydrogenase 1: thrA.
  L-Homoserine <=> L-Aspartate 4-semialdehyde. L-Homoserine + NADP+ <=> L-Aspartate 4-semialdehyde + NADPH + H+ (R01775, EC 1.1.1.3). Catalysed by homoserine dehydrogenase: HIV01_018005; bifunctional aspartokinase / homoserine dehydrogenase 1: thrA.

Modules complete in this genome:
  Lysine biosynthesis, succinyl-DAP pathway, aspartate => lysine (M00016)
